Organism: Xenorhabdus beddingii. Proteins placed by automatic annotation (unreviewed entries).

Sub-pathway: 5-aminolevulinate from L-glutamyl-tRNA(Glu)
Step 1 of 2: glutamyl-tRNA reductase (EC 1.2.1.70). Genes: hemA (Xbed_02224, A0A1Y2SNH7)
  (S)-4-amino-5-oxopentanoate + tRNA(Glu) + NADP(+) = L-glutamyl-tRNA(Glu) + NADPH + H(+) [RHEA:12344]
Step 2 of 2: glutamate-1-semialdehyde 2,1-aminomutase (EC 5.4.3.8). Genes: hemL (Xbed_00169, A0A1Y2SU96)
  (S)-4-amino-5-oxopentanoate = 5-aminolevulinate [RHEA:14265]

Sub-pathway: coproporphyrinogen-III from 5-aminolevulinate
Step 1 of 4: porphobilinogen synthase (EC 4.2.1.24). Genes: Xbed_02783 (A0A1Y2SJ70)
  2 5-aminolevulinate = porphobilinogen + 2 H2O + H(+) [RHEA:24064]
Step 2 of 4: hydroxymethylbilane synthase (EC 2.5.1.61). Genes: hemC (Xbed_00900, A0A1Y2SSN9)
  4 porphobilinogen + H2O = hydroxymethylbilane + 4 NH4(+) [RHEA:13185]
Step 3 of 4: uroporphyrinogen-III synthase (EC 4.2.1.75). Genes: Xbed_00901 (A0A1Y2SRN1)
  hydroxymethylbilane = uroporphyrinogen III + H2O [RHEA:18965]
Step 4 of 4: uroporphyrinogen decarboxylase (EC 4.1.1.37). Genes: hemE (Xbed_03399, A0A1Y2SDX8)
  uroporphyrinogen III + 4 H(+) = coproporphyrinogen III + 4 CO2 [RHEA:19865]

Sub-pathway: protoporphyrinogen-IX from coproporphyrinogen-III (AdoMet route)
Step 1 of 1: coproporphyrinogen dehydrogenase (EC 1.3.98.3). Genes: Xbed_03505 (A0A1Y2SC60)
  coproporphyrinogen III + 2 S-adenosyl-L-methionine = protoporphyrinogen IX + 2 5'-deoxyadenosine + 2 L-methionine + 2 CO2 [RHEA:15425]

Sub-pathway: protoporphyrinogen-IX from coproporphyrinogen-III (O2 route)
Step 1 of 1: coproporphyrinogen oxidase (EC 1.3.3.3). Genes: hemF (Xbed_02388, A0A1Y2SNX2)
  coproporphyrinogen III + O2 + 2 H(+) = protoporphyrinogen IX + 2 CO2 + 2 H2O [RHEA:18257]

Sub-pathway: protoporphyrin-IX from protoporphyrinogen-IX
Step 1 of 1: protoporphyrinogen IX dehydrogenase (quinone) (EC 1.3.5.3). Genes: hemG (Xbed_02774, A0A1Y2SMQ7)
  protoporphyrinogen IX + 3 a quinone = protoporphyrin IX + 3 a quinol [RHEA:65032]
  protoporphyrinogen IX + 3 a menaquinone = protoporphyrin IX + 3 a menaquinol [RHEA:27409]
  protoporphyrinogen IX + 3 a ubiquinone = protoporphyrin IX + 3 a ubiquinol [RHEA:63936]

Pathway: protoporphyrin-IX biosynthesis (porphyrin-containing compound metabolism) in Xenorhabdus beddingii.
